One subsystem of EMBL GEMs Tamlana agarivorans JW 26, a genome-scale metabolic model of Tamlana agarivorans JW 26: 86 reactions and 34 genes.
The model file names no subsystems; reactions are grouped by the subsystem or pathway that their identifiers have in BiGG, VMH, KEGG or MetaCyc, so a group may be only a fragment of its pathway.

1. Adenylate kinase, EC 2.7.4.3
   AMP + ATP <=> 2 ADP  (cytosol)
   Genes: WP_084399559.1

2. Adentylate kinase (GTP), EC 2.7.4.4
   AMP + GTP <=> ADP + GDP  (cytosol)
   Genes: WP_067145013.1 or WP_084399559.1

3. Ap4A synthetase, EC 2.7.7
   2 ATP + H+ => P1,P4-Bis(5'-adenosyl) tetraphosphate + Diphosphate  (cytosol)
   Genes: WP_067151112.1

4. Ap4A hydrolase, EC 3.6.1.41
   P1,P4-Bis(5'-adenosyl) tetraphosphate + H2O => 2 ADP + 2 H+  (cytosol)

5. ATP amine hydrolysis (spontaneous), EC 3.5.4.18
   ATP + H+ + H2O => ITP + Ammonium  (cytosol)
   Genes: none (spontaneous)

6. Adentylate kinase (ITP)
   AMP + ITP <=> ADP + IDP  (cytosol)
   Genes: WP_084399559.1

7. Nucleoside-triphosphatase (ITP), EC 3.6.1.5
   H2O + ITP => H+ + IDP + Phosphate  (cytosol)
   Genes: WP_067144698.1

8. Nucleoside triphosphate pyrophosphorylase (itp), EC 3.6.1.8
   H2O + ITP => H+ + IMP + Diphosphate  (cytosol)
   Genes: WP_067145924.1

9. 5'-nucleotidase (IMP), EC 3.1.3.5
   H2O + IMP => Inosine + Phosphate  (cytosol)
   Genes: WP_067150105.1

10. Purine-nucleoside phosphorylase (Inosine), EC 2.4.2.15
   Inosine + Phosphate <=> Hypoxanthine + Alpha-D-Ribose 1-phosphate  (cytosol)
   Genes: WP_067147208.1 or WP_067150984.1

11. Purine-nucleoside phosphorylase (Deoxyinosine), EC 2.4.2.4
   Deoxyinosine + Phosphate <=> 2-Deoxy-D-ribose 1-phosphate + Hypoxanthine  (cytosol)
   Genes: WP_067147208.1 or WP_067150984.1

12. Deoxyuridine phosphorylase, EC 2.4.2.4
   Deoxyuridine + Phosphate <=> 2-Deoxy-D-ribose 1-phosphate + Uracil  (cytosol)
   Genes: WP_067147208.1 or WP_067149197.1

13. Purine-nucleoside phosphorylase (Deoxyadenosine), EC 2.4.2.1
   Deoxyadenosine + Phosphate <=> 2-Deoxy-D-ribose 1-phosphate + Adenine  (cytosol)
   Genes: WP_067147208.1 or WP_067149197.1 or WP_067150984.1

14. Purine-nucleoside phosphorylase (Deoxyguanosine), EC 2.4.2.4
   Deoxyguanosine + Phosphate <=> 2-Deoxy-D-ribose 1-phosphate + Guanine  (cytosol)
   Genes: WP_067147208.1 or WP_067150984.1

15. Purine-nucleoside phosphorylase (Guanosine), EC 2.4.2.15
   Guanosine + Phosphate <=> Guanine + Alpha-D-Ribose 1-phosphate  (cytosol)
   Genes: WP_067147208.1 or WP_067150984.1

16. Purine-nucleoside phosphorylase (Adenosine), EC 2.4.2.1
   Adenosine + Phosphate <=> Adenine + Alpha-D-Ribose 1-phosphate  (cytosol)
   Genes: WP_067147208.1 or WP_067149197.1 or WP_067150984.1

17. Adenine deaminase, EC 3.5.4.2
   Adenine + H+ + H2O => Hypoxanthine + Ammonium  (cytosol)
   Genes: WP_067145845.1

18. Purine-nucleoside phosphorylase (Xanthosine), EC 2.4.2.1
   Phosphate + Xanthosine <=> Alpha-D-Ribose 1-phosphate + Xanthine  (cytosol)
   Genes: WP_067147208.1 or WP_067150984.1

19. Pyrimidine-nucleoside phosphorylase (uracil), EC 2.4.2.3
   Phosphate + Uridine <=> Alpha-D-Ribose 1-phosphate + Uracil  (cytosol)
   Genes: WP_067149197.1

20. Uracil phosphoribosyltransferase, EC 2.4.2.9
   5-Phospho-alpha-D-ribose 1-diphosphate + Uracil => Diphosphate + UMP  (cytosol)
   Genes: WP_067146680.1 or WP_067149074.1 or WP_067150915.1

21. 5'-nucleotidase (UMP), EC 3.1.3.5
   H2O + UMP => Phosphate + Uridine  (cytosol)
   Genes: WP_067146549.1 or WP_067150105.1

22. Uridine kinase  ATPUridine, EC 2.7.1.48
   ATP + Uridine => ADP + H+ + UMP  (cytosol)
   Genes: WP_067150401.1

23. UMP kinase, EC 2.7.4.4
   ATP + UMP <=> ADP + UDP  (cytosol)
   Genes: WP_067144944.1 or WP_067145107.1 or WP_067149068.1

24. Uridine kinase (GTP:Uridine), EC 2.7.1.48
   GTP + Uridine => GDP + H+ + UMP  (cytosol)
   Genes: WP_067150401.1

25. Cytidylate kinase (CMP), EC 2.7.4.25
   ATP + CMP <=> ADP + CDP  (cytosol)
   Genes: WP_067144944.1 or WP_067149068.1

26. Nucleoside-diphosphate kinase (ATP:CDP), EC 2.7.4.6
   ATP + CDP <=> ADP + CTP  (cytosol)
   Genes: WP_067150463.1

27. Nucleoside-triphosphatase (CTP), EC 3.6.1.5
   CTP + H2O => CDP + H+ + Phosphate  (cytosol)
   Genes: WP_067144698.1

28. Pyruvate kinase(4), EC 2.7.1.40
   CDP + H+ + Phosphoenolpyruvate => CTP + Pyruvate  (cytosol)
   Genes: WP_067145224.1

29. Nucleoside triphosphate pyrophosphorylase (ctp), EC 3.6.1.8
   CTP + H2O => CMP + H+ + Diphosphate  (cytosol)
   Genes: WP_067145924.1

30. Ribonucleoside triphosphate reductase  CTP, EC 1.17.4.2
   CTP + Reduced thioredoxin => DCTP + H2O + Oxidized thioredoxin  (cytosol)
   Genes: WP_067144919.1 or WP_067147306.1

31. Nucleoside-diphosphate kinase (ATP:dCDP), EC 2.7.4.6
   ATP + DCDP <=> ADP + DCTP  (cytosol)
   Genes: WP_067150463.1

32. Nucleoside triphosphate pyrophosphorylase (dctp), EC 3.6.1.65
   DCTP + H2O => DCMP + H+ + Diphosphate  (cytosol)
   Genes: WP_067145924.1

33. Cytidylate kinase (dCMP), EC 2.7.4.25
   ATP + DCMP <=> ADP + DCDP  (cytosol)
   Genes: WP_067149068.1

34. 5'-nucleotidase (dCMP), EC 3.1.3.89
   DCMP + H2O => Deoxycytidine + Phosphate  (cytosol)
   Genes: WP_067146549.1 or WP_067150105.1

35. Deoxycytidine deaminase, EC 3.5.4.5
   Deoxycytidine + H+ + H2O => Deoxyuridine + Ammonium  (cytosol)
   Genes: WP_067147241.1

36. Deoxyuridine kinase (ATP:Deoxyuridine), EC 2.7.1.21
   ATP + Deoxyuridine => ADP + DUMP + H+  (cytosol)
   Genes: WP_067145400.1

37. 5'-nucleotidase (dUMP), EC 3.1.3.89
   DUMP + H2O => Deoxyuridine + Phosphate  (cytosol)
   Genes: WP_067146549.1 or WP_067150105.1

38. Thymidylate synthase, EC 2.1.1.45
   DUMP + 5,10-Methylenetetrahydrofolate => 7,8-Dihydrofolate + DTMP  (cytosol)
   Genes: WP_067144797.1

39. DTMP kinase, EC 2.7.4.9
   ATP + DTMP <=> ADP + DTDP  (cytosol)

40. Nucleoside-diphosphate kinase (ATP:dTDP), EC 2.7.4.6
   ATP + DTDP <=> ADP + DTTP  (cytosol)
   Genes: WP_067150463.1

41. Nucleoside triphosphate pyrophosphorylase (dttp), EC 3.6.1.19
   DTTP + H2O => DTMP + H+ + Diphosphate  (cytosol)
   Genes: WP_067145924.1

42. 5'-nucleotidase (dTMP), EC 3.1.3.89
   DTMP + H2O => Phosphate + Thymidine  (cytosol)
   Genes: WP_067146549.1 or WP_067150105.1

43. Thymidine kinase (ATP:thymidine), EC 2.7.1.21
   ATP + Thymidine => ADP + DTMP + H+  (cytosol)
   Genes: WP_067145400.1

44. Uridylate kinase (dUMP), EC 2.7.4.9
   ATP + DUMP <=> ADP + DUDP  (cytosol)
   Genes: WP_067149068.1

45. Nucleoside-diphosphate kinase (ATP:dUDP), EC 2.7.4.6
   ATP + DUDP <=> ADP + DUTP  (cytosol)
   Genes: WP_067150463.1

46. DUTP diphosphatase, EC 3.6.1.23
   DUTP + H2O => DUMP + H+ + Diphosphate  (cytosol)
   Genes: WP_067145924.1 or WP_067146714.1

47. Ribonucleoside-diphosphate reductase (CDP), EC 1.17.4.1
   CDP + Reduced thioredoxin => DCDP + H2O + Oxidized thioredoxin  (cytosol)
   Genes: WP_067145938.1 or WP_067147038.1

48. GTP amine hydrolysis (spontaneous)
   GTP + H+ + H2O => Ammonium + XTP  (cytosol)
   Genes: none (spontaneous)

49. Nucleoside triphosphate pyrophosphorylase (xtp), EC 3.6.1.66
   H2O + XTP => H+ + Diphosphate + Xanthosine 5'-phosphate  (cytosol)
   Genes: WP_067145702.1

50. 5'-nucleotidase (XMP), EC 3.1.3.5
   H2O + Xanthosine 5'-phosphate => Phosphate + Xanthosine  (cytosol)
   Genes: WP_067146549.1 or WP_067150105.1

51. Nucleoside-diphosphate kinase (ATP:GDP), EC 2.7.4.6
   ATP + GDP <=> ADP + GTP  (cytosol)
   Genes: WP_067150463.1

52. Nucleoside-diphosphate kinase (ATP:UDP), EC 2.7.4.6
   ATP + UDP <=> ADP + UTP  (cytosol)
   Genes: WP_067150463.1

53. Nucleoside triphosphate pyrophosphorylase (utp), EC 3.6.1.8
   H2O + UTP => H+ + Diphosphate + UMP  (cytosol)
   Genes: WP_067145924.1

54. Ribonucleoside triphosphate reductase  UTP, EC 1.17.4.2
   Reduced thioredoxin + UTP => DUTP + H2O + Oxidized thioredoxin  (cytosol)
   Genes: WP_067144919.1 or WP_067147306.1

55. Nicotinate-nucleotide adenylyltransferase, EC 2.7.7.18
   ATP + H+ + Nicotinate D-ribonucleotide <=> Deamino-NAD+ + Diphosphate  (cytosol)
   Genes: WP_067145014.1

56. 5'-nucleotidase (CMP), EC 3.1.3.91
   CMP + H2O => Cytidine + Phosphate  (cytosol)
   Genes: WP_067146549.1 or WP_067150105.1

57. Cytidine deaminase, EC 3.5.4.5
   Cytidine + H+ + H2O => Ammonium + Uridine  (cytosol)
   Genes: WP_067147241.1

58. ATP:cytidine 5'-phosphotransferase, EC 2.7.1.48
   ATP + Cytidine => ADP + CMP + H+  (cytosol)
   Genes: WP_067150401.1

59. Cytidine kinase (GTP), EC 2.7.1.48
   Cytidine + GTP => CMP + GDP + H+  (cytosol)
   Genes: WP_067150401.1

60. 5'-nucleotidase (AMP), EC 3.1.3.5
   AMP + H2O => Adenosine + Phosphate  (cytosol)
   Genes: WP_067146549.1 or WP_067150105.1

61. Adenosine kinase, EC 2.7.1.74
   Adenosine + ATP => ADP + AMP + H+  (cytosol)
   Genes: WP_067145243.1 or WP_067146144.1 or WP_084399559.1

62. Nucleoside-triphosphatase (GTP), EC 3.6.5.6
   GTP + H2O => GDP + H+ + Phosphate  (cytosol)
   Genes: WP_067144698.1

63. Nucleoside triphosphate pyrophosphorylase (gtp), EC 3.6.1.8
   GTP + H2O => GMP + H+ + Diphosphate  (cytosol)
   Genes: WP_067145924.1

64. Guanylate kinase (GMP:ATP), EC 2.7.4.8
   ATP + GMP <=> ADP + GDP  (cytosol)
   Genes: WP_067145013.1

65. 5'-nucleotidase (GMP), EC 3.1.3.5
   GMP + H2O => Guanosine + Phosphate  (cytosol)
   Genes: WP_067146549.1 or WP_067150105.1

66. Guanosine kinase, EC 2.7.1.73
   ATP + Guanosine => ADP + GMP + H+  (cytosol)

67. Nucleoside triphosphate pyrophosphorylase (atp), EC 3.6.1.8
   ATP + H2O => AMP + H+ + Diphosphate  (cytosol)
   Genes: WP_067145924.1

68. Pyruvate kinase(2), EC 2.7.1.40
   H+ + Phosphoenolpyruvate + UDP => Pyruvate + UTP  (cytosol)
   Genes: WP_067145224.1

69. Pyruvate kinase(3), EC 2.7.1.40
   GDP + H+ + Phosphoenolpyruvate => GTP + Pyruvate  (cytosol)
   Genes: WP_067145224.1

70. Ribonucleoside-diphosphate reductase (ADP), EC 1.17.4.1
   ADP + Reduced thioredoxin => DADP + H2O + Oxidized thioredoxin  (cytosol)
   Genes: WP_067145938.1 or WP_067147038.1

71. Deoxyadenylate kinase, EC 2.7.4.3
   ATP + DAMP <=> ADP + DADP  (cytosol)
   Genes: WP_067146044.1 or WP_084399559.1

72. Nucleoside-diphosphate kinase (ATP:dADP), EC 2.7.4.6
   ATP + DADP <=> ADP + DATP  (cytosol)
   Genes: WP_067150463.1

73. DATP amine hydrolysis (spontaneous)
   DATP + H+ + H2O => DITP + Ammonium  (cytosol)
   Genes: none (spontaneous)

74. Nucleoside triphosphate pyrophosphorylase (ditp), EC 3.6.1.66
   DITP + H2O => DIMP + H+ + Diphosphate  (cytosol)
   Genes: WP_067145702.1 or WP_067145924.1

75. 5'-nucleotidase (dIMP)
   DIMP + H2O => Deoxyinosine + Phosphate  (cytosol)

76. Nucleoside triphosphate pyrophosphorylase (datp), EC 3.6.1.19
   DATP + H2O => DAMP + H+ + Diphosphate  (cytosol)
   Genes: WP_067145924.1

77. 5'-nucleotidase (dAMP), EC 3.1.3.89
   DAMP + H2O => Deoxyadenosine + Phosphate  (cytosol)
   Genes: WP_067146549.1 or WP_067150105.1

78. Ribonucleoside-diphosphate reductase (GDP), EC 1.17.4.1
   GDP + Reduced thioredoxin => DGDP + H2O + Oxidized thioredoxin  (cytosol)
   Genes: WP_067145938.1 or WP_067147038.1

79. Deoxyguanylate kinase (dGMP:ATP), EC 2.7.4.8
   ATP + DGMP <=> ADP + DGDP  (cytosol)
   Genes: WP_067145013.1

80. Nucleoside-diphosphate kinase (ATP:dGDP), EC 2.7.4.6
   ATP + DGDP <=> ADP + DGTP  (cytosol)
   Genes: WP_067150463.1

81. Nucleoside triphosphate pyrophosphorylase (dgtp), EC 3.6.1.19
   DGTP + H2O => DGMP + H+ + Diphosphate  (cytosol)
   Genes: WP_067145924.1

82. 5'-nucleotidase (dGMP), EC 3.1.3.89
   DGMP + H2O => Deoxyguanosine + Phosphate  (cytosol)
   Genes: WP_067146549.1 or WP_067150105.1

83. Nucleoside triphosphate tripolyhydrolase, EC 3.1.5.1
   DGTP + H2O => Deoxyguanosine + Inorganic triphosphate  (cytosol)
   Genes: WP_067145618.1

84. Ribonucleoside-diphosphate reductase (UDP), EC 1.17.4.1
   Reduced thioredoxin + UDP => DUDP + H2O + Oxidized thioredoxin  (cytosol)
   Genes: WP_067145938.1 or WP_067147038.1

85. Ribonucleoside triphosphate reductase  ATP, EC 1.17.4.2
   ATP + Reduced thioredoxin => DATP + H2O + Oxidized thioredoxin  (cytosol)
   Genes: WP_067144919.1 or WP_067147306.1

86. Ribonucleoside triphosphate reductase  GTP, EC 1.17.4.2
   GTP + Reduced thioredoxin => DGTP + H2O + Oxidized thioredoxin  (cytosol)
   Genes: WP_067144919.1 or WP_067147306.1

Genes: WP_067145845.1, WP_084399559.1, WP_067145013.1, WP_067145243.1, WP_067146144.1, WP_067151112.1, WP_067147241.1, WP_067150401.1, WP_067144944.1, WP_067149068.1, WP_067146044.1, WP_067145400.1, WP_067147208.1, WP_067149197.1, WP_067145924.1, WP_067146714.1, WP_067150463.1, WP_067145014.1, WP_067146549.1, WP_067150105.1, WP_067144698.1, WP_067145702.1, WP_067145618.1, WP_067150984.1, WP_067145224.1, WP_067145938.1, WP_067147038.1, WP_067144919.1, WP_067147306.1, WP_067144797.1, WP_067145107.1, WP_067146680.1, WP_067149074.1, WP_067150915.1

Subsystem: Nucleotide Salvage Pathway